# Sobic.010G071700 targets (part 1 of 3)

Organism: Sorghum bicolor
Source: PlantRegMap
Method: promoter scan with the factor's binding motif, no further support

Genes with the motif in their promoter (3960):
Sobic.001G001132, Sobic.001G002050, Sobic.001G002650, Sobic.001G002900, Sobic.001G003900, Sobic.001G004800, Sobic.001G005900, Sobic.001G007200, Sobic.001G007300, Sobic.001G010000, Sobic.001G010400, Sobic.001G011100, Sobic.001G012400, Sobic.001G012800, Sobic.001G013400, Sobic.001G015000, Sobic.001G015800, Sobic.001G016000, Sobic.001G016200, Sobic.001G016201, Sobic.001G016300, Sobic.001G016350, Sobic.001G017600, Sobic.001G017700, Sobic.001G018000,
Sobic.001G018700, Sobic.001G019200, Sobic.001G020350, Sobic.001G021000, Sobic.001G021300, Sobic.001G021400, Sobic.001G021900, Sobic.001G022300, Sobic.001G024200, Sobic.001G025201, Sobic.001G025800, Sobic.001G026900, Sobic.001G027000, Sobic.001G027100, Sobic.001G031100, Sobic.001G031800, Sobic.001G032550, Sobic.001G033900, Sobic.001G035100, Sobic.001G035700, Sobic.001G035900, Sobic.001G036050, Sobic.001G037700, Sobic.001G039000, Sobic.001G039300,
Sobic.001G040200, Sobic.001G040600, Sobic.001G041800, Sobic.001G042000, Sobic.001G044400, Sobic.001G044700, Sobic.001G046700, Sobic.001G047100, Sobic.001G048500, Sobic.001G048600, Sobic.001G049800, Sobic.001G050500, Sobic.001G050800, Sobic.001G052800, Sobic.001G053350, Sobic.001G053700, Sobic.001G059100, Sobic.001G060200, Sobic.001G061101, Sobic.001G061900, Sobic.001G062900, Sobic.001G063100, Sobic.001G063300, Sobic.001G064200, Sobic.001G067000,
Sobic.001G067500, Sobic.001G070300, Sobic.001G072300, Sobic.001G073000, Sobic.001G074400, Sobic.001G075000, Sobic.001G078600, Sobic.001G079300, Sobic.001G081000, Sobic.001G083200, Sobic.001G084166, Sobic.001G085300, Sobic.001G086000, Sobic.001G087600, Sobic.001G088300, Sobic.001G088600, Sobic.001G090700, Sobic.001G092100, Sobic.001G094700, Sobic.001G095800, Sobic.001G095900, Sobic.001G096000, Sobic.001G096200, Sobic.001G097300, Sobic.001G098400,
Sobic.001G099800, Sobic.001G100000, Sobic.001G100501, Sobic.001G100800, Sobic.001G100900, Sobic.001G102100, Sobic.001G102700, Sobic.001G102800, Sobic.001G102901, Sobic.001G103500, Sobic.001G103600, Sobic.001G105200, Sobic.001G105300, Sobic.001G105600, Sobic.001G107150, Sobic.001G107500, Sobic.001G108500, Sobic.001G108800, Sobic.001G110100, Sobic.001G111900, Sobic.001G112200, Sobic.001G112350, Sobic.001G113200, Sobic.001G117000, Sobic.001G118700,
Sobic.001G121200, Sobic.001G122500, Sobic.001G123800, Sobic.001G123900, Sobic.001G124600, Sobic.001G125500, Sobic.001G126100, Sobic.001G126200, Sobic.001G128600, Sobic.001G128800, Sobic.001G130000, Sobic.001G130800, Sobic.001G133900, Sobic.001G134000, Sobic.001G134900, Sobic.001G135200, Sobic.001G135950, Sobic.001G136000, Sobic.001G138200, Sobic.001G138400, Sobic.001G140600, Sobic.001G141700, Sobic.001G142400, Sobic.001G142600, Sobic.001G143600,
Sobic.001G145100, Sobic.001G146200, Sobic.001G146301, Sobic.001G148450, Sobic.001G149100, Sobic.001G149201, Sobic.001G149800, Sobic.001G150066, Sobic.001G151300, Sobic.001G152200, Sobic.001G152400, Sobic.001G152700, Sobic.001G153900, Sobic.001G154000, Sobic.001G154300, Sobic.001G155700, Sobic.001G156300, Sobic.001G157300, Sobic.001G158100, Sobic.001G158600, Sobic.001G158900, Sobic.001G159100, Sobic.001G159300, Sobic.001G161500, Sobic.001G163900,
Sobic.001G164700, Sobic.001G166300, Sobic.001G167000, Sobic.001G167200, Sobic.001G167800, Sobic.001G168000, Sobic.001G168100, Sobic.001G168700, Sobic.001G169200, Sobic.001G170700, Sobic.001G171100, Sobic.001G171500, Sobic.001G172200, Sobic.001G173900, Sobic.001G176200, Sobic.001G177400, Sobic.001G177700, Sobic.001G178200, Sobic.001G178600, Sobic.001G179620, Sobic.001G179800, Sobic.001G180700, Sobic.001G181800, Sobic.001G181900, Sobic.001G183550,
Sobic.001G185000, Sobic.001G185900, Sobic.001G186401, Sobic.001G186500, Sobic.001G186850, Sobic.001G186925, Sobic.001G188000, Sobic.001G188500, Sobic.001G188800, Sobic.001G191000, Sobic.001G191100, Sobic.001G191400, Sobic.001G191700, Sobic.001G193700, Sobic.001G193800, Sobic.001G197400, Sobic.001G198500, Sobic.001G200100, Sobic.001G201200, Sobic.001G202900, Sobic.001G203600, Sobic.001G203650, Sobic.001G206300, Sobic.001G207000, Sobic.001G208500,
Sobic.001G209200, Sobic.001G211700, Sobic.001G211750, Sobic.001G212200, Sobic.001G212800, Sobic.001G213100, Sobic.001G213300, Sobic.001G215000, Sobic.001G215100, Sobic.001G215700, Sobic.001G216400, Sobic.001G217400, Sobic.001G218200, Sobic.001G218701, Sobic.001G221000, Sobic.001G221400, Sobic.001G223000, Sobic.001G223300, Sobic.001G223550, Sobic.001G224000, Sobic.001G224700, Sobic.001G225000, Sobic.001G225200, Sobic.001G226100, Sobic.001G226900,
Sobic.001G227200, Sobic.001G228300, Sobic.001G233300, Sobic.001G236050, Sobic.001G237100, Sobic.001G237200, Sobic.001G237900, Sobic.001G240600, Sobic.001G241150, Sobic.001G242200, Sobic.001G242350, Sobic.001G242600, Sobic.001G243666, Sobic.001G243800, Sobic.001G244700, Sobic.001G245100, Sobic.001G246001, Sobic.001G246101, Sobic.001G246800, Sobic.001G246900, Sobic.001G247300, Sobic.001G249233, Sobic.001G249700, Sobic.001G253600, Sobic.001G254200,
Sobic.001G255200, Sobic.001G255450, Sobic.001G255600, Sobic.001G255866, Sobic.001G256400, Sobic.001G256600, Sobic.001G258700, Sobic.001G260701, Sobic.001G261428, Sobic.001G261468, Sobic.001G261480, Sobic.001G261521, Sobic.001G261525, Sobic.001G261597, Sobic.001G261900, Sobic.001G262000, Sobic.001G262500, Sobic.001G262900, Sobic.001G264901, Sobic.001G265200, Sobic.001G265700, Sobic.001G266400, Sobic.001G267701, Sobic.001G268550, Sobic.001G269100,
Sobic.001G269650, Sobic.001G271500, Sobic.001G272100, Sobic.001G272300, Sobic.001G276200, Sobic.001G279300, Sobic.001G281100, Sobic.001G281300, Sobic.001G281500, Sobic.001G281600, Sobic.001G282900, Sobic.001G284500, Sobic.001G284700, Sobic.001G284900, Sobic.001G285000, Sobic.001G285200, Sobic.001G286050, Sobic.001G288100, Sobic.001G290200, Sobic.001G290300, Sobic.001G291200, Sobic.001G291800, Sobic.001G293500, Sobic.001G294500, Sobic.001G296800,
Sobic.001G297300, Sobic.001G300066, Sobic.001G300600, Sobic.001G300800, Sobic.001G301700, Sobic.001G304900, Sobic.001G305400, Sobic.001G305600, Sobic.001G306700, Sobic.001G307700, Sobic.001G307900, Sobic.001G308700, Sobic.001G311601, Sobic.001G312200, Sobic.001G312350, Sobic.001G312400, Sobic.001G313000, Sobic.001G314300, Sobic.001G316100, Sobic.001G316700, Sobic.001G318432, Sobic.001G319350, Sobic.001G319700, Sobic.001G322500, Sobic.001G323101,
Sobic.001G323400, Sobic.001G324000, Sobic.001G325600, Sobic.001G325700, Sobic.001G326000, Sobic.001G326100, Sobic.001G326500, Sobic.001G326600, Sobic.001G326800, Sobic.001G330000, Sobic.001G330200, Sobic.001G330300, Sobic.001G330850, Sobic.001G331500, Sobic.001G331800, Sobic.001G333200, Sobic.001G333800, Sobic.001G334001, Sobic.001G334400, Sobic.001G335201, Sobic.001G335400, Sobic.001G336900, Sobic.001G337100, Sobic.001G337200, Sobic.001G337800,
Sobic.001G339200, Sobic.001G339500, Sobic.001G339801, Sobic.001G340100, Sobic.001G341600, Sobic.001G342200, Sobic.001G342700, Sobic.001G345000, Sobic.001G346200, Sobic.001G350100, Sobic.001G351100, Sobic.001G351900, Sobic.001G352100, Sobic.001G353900, Sobic.001G354000, Sobic.001G356300, Sobic.001G356500, Sobic.001G356800, Sobic.001G357800, Sobic.001G357900, Sobic.001G360600, Sobic.001G362300, Sobic.001G362400, Sobic.001G362701, Sobic.001G364700,
Sobic.001G365332, Sobic.001G365500, Sobic.001G366300, Sobic.001G366500, Sobic.001G366900, Sobic.001G370400, Sobic.001G370750, Sobic.001G371400, Sobic.001G371800, Sobic.001G372200, Sobic.001G372600, Sobic.001G372900, Sobic.001G373400, Sobic.001G373500, Sobic.001G376200, Sobic.001G377100, Sobic.001G377400, Sobic.001G377700, Sobic.001G378900, Sobic.001G380200, Sobic.001G382266, Sobic.001G384000, Sobic.001G384900, Sobic.001G386300, Sobic.001G388700,
Sobic.001G389700, Sobic.001G390700, Sobic.001G392650, Sobic.001G394700, Sobic.001G396050, Sobic.001G398300, Sobic.001G399800, Sobic.001G399900, Sobic.001G400500, Sobic.001G401500, Sobic.001G403800, Sobic.001G407000, Sobic.001G407100, Sobic.001G408200, Sobic.001G409800, Sobic.001G409850, Sobic.001G409900, Sobic.001G410800, Sobic.001G410900, Sobic.001G412001, Sobic.001G413000, Sobic.001G413400, Sobic.001G413500, Sobic.001G413800, Sobic.001G413900,
Sobic.001G414100, Sobic.001G415700, Sobic.001G417200, Sobic.001G417500, Sobic.001G417600, Sobic.001G419200, Sobic.001G419400, Sobic.001G419900, Sobic.001G420400, Sobic.001G420900, Sobic.001G421000, Sobic.001G421200, Sobic.001G422432, Sobic.001G424066, Sobic.001G424650, Sobic.001G426400, Sobic.001G432800, Sobic.001G434200, Sobic.001G435201, Sobic.001G435600, Sobic.001G436450, Sobic.001G437400, Sobic.001G438100, Sobic.001G438300, Sobic.001G438500,
Sobic.001G438800, Sobic.001G439850, Sobic.001G440200, Sobic.001G440700, Sobic.001G441300, Sobic.001G441800, Sobic.001G442700, Sobic.001G443700, Sobic.001G444400, Sobic.001G444600, Sobic.001G444800, Sobic.001G447300, Sobic.001G451000, Sobic.001G451100, Sobic.001G453400, Sobic.001G454401, Sobic.001G456200, Sobic.001G457100, Sobic.001G460500, Sobic.001G462401, Sobic.001G463301, Sobic.001G465700, Sobic.001G466800, Sobic.001G467300, Sobic.001G467800,
Sobic.001G468200, Sobic.001G469100, Sobic.001G469966, Sobic.001G471400, Sobic.001G472200, Sobic.001G472301, Sobic.001G475200, Sobic.001G475701, Sobic.001G476800, Sobic.001G477650, Sobic.001G478800, Sobic.001G480400, Sobic.001G481000, Sobic.001G481300, Sobic.001G482500, Sobic.001G484000, Sobic.001G485000, Sobic.001G485300, Sobic.001G485500, Sobic.001G487600, Sobic.001G488000, Sobic.001G488700, Sobic.001G489000, Sobic.001G489500, Sobic.001G491500,
Sobic.001G492600, Sobic.001G493300, Sobic.001G493400, Sobic.001G494900, Sobic.001G495148, Sobic.001G497100, Sobic.001G498400, Sobic.001G498600, Sobic.001G498900, Sobic.001G499800, Sobic.001G501000, Sobic.001G501100, Sobic.001G502300, Sobic.001G504100, Sobic.001G504600, Sobic.001G509600, Sobic.001G509700, Sobic.001G511600, Sobic.001G513100, Sobic.001G515000, Sobic.001G515100, Sobic.001G515200, Sobic.001G515700, Sobic.001G516600, Sobic.001G517100,
Sobic.001G517200, Sobic.001G518900, Sobic.001G520500, Sobic.001G520900, Sobic.001G522300, Sobic.001G522500, Sobic.001G523400, Sobic.001G523500, Sobic.001G523700, Sobic.001G527700, Sobic.001G528200, Sobic.001G528800, Sobic.001G529000, Sobic.001G530700, Sobic.001G530800, Sobic.001G530900, Sobic.001G531500, Sobic.001G531700, Sobic.001G533800, Sobic.001G534132, Sobic.001G535000, Sobic.001G536700, Sobic.001G538425, Sobic.001G540300, Sobic.001G540400,
Sobic.001G540900, Sobic.001G541100, Sobic.001G541232, Sobic.001G541700, Sobic.001G542300, Sobic.001G543400, Sobic.002G000200, Sobic.002G001100, Sobic.002G002100, Sobic.002G002200, Sobic.002G002600, Sobic.002G003300, Sobic.002G003900, Sobic.002G005000, Sobic.002G007600, Sobic.002G008701, Sobic.002G009100, Sobic.002G009401, Sobic.002G009500, Sobic.002G009800, Sobic.002G010150, Sobic.002G010600, Sobic.002G013300, Sobic.002G014032, Sobic.002G014100,
Sobic.002G014200, Sobic.002G014300, Sobic.002G014400, Sobic.002G014600, Sobic.002G014900, Sobic.002G015000, Sobic.002G015700, Sobic.002G016200, Sobic.002G016600, Sobic.002G016700, Sobic.002G016800, Sobic.002G016900, Sobic.002G017000, Sobic.002G017900, Sobic.002G018600, Sobic.002G019300, Sobic.002G019400, Sobic.002G019500, Sobic.002G020301, Sobic.002G020400, Sobic.002G021500, Sobic.002G021600, Sobic.002G022000, Sobic.002G022100, Sobic.002G023500,
Sobic.002G024300, Sobic.002G027800, Sobic.002G028300, Sobic.002G029000, Sobic.002G029200, Sobic.002G029800, Sobic.002G030200, Sobic.002G030400, Sobic.002G030500, Sobic.002G030800, Sobic.002G031800, Sobic.002G032500, Sobic.002G033100, Sobic.002G033600, Sobic.002G033900, Sobic.002G034100, Sobic.002G034200, Sobic.002G034500, Sobic.002G034700, Sobic.002G034900, Sobic.002G035700, Sobic.002G037000, Sobic.002G037200, Sobic.002G037400, Sobic.002G037600,
Sobic.002G037800, Sobic.002G038300, Sobic.002G038733, Sobic.002G039500, Sobic.002G039700, Sobic.002G039900, Sobic.002G040550, Sobic.002G040800, Sobic.002G042100, Sobic.002G042400, Sobic.002G042900, Sobic.002G043500, Sobic.002G043700, Sobic.002G044900, Sobic.002G045000, Sobic.002G045100, Sobic.002G046300, Sobic.002G046500, Sobic.002G046600, Sobic.002G047900, Sobic.002G048001, Sobic.002G049000, Sobic.002G049700, Sobic.002G050000, Sobic.002G051200,
Sobic.002G051900, Sobic.002G052400, Sobic.002G053200, Sobic.002G053350, Sobic.002G054400, Sobic.002G054500, Sobic.002G054901, Sobic.002G055100, Sobic.002G055300, Sobic.002G055600, Sobic.002G056300, Sobic.002G056400, Sobic.002G056800, Sobic.002G056900, Sobic.002G058300, Sobic.002G059100, Sobic.002G059300, Sobic.002G059700, Sobic.002G059866, Sobic.002G059932, Sobic.002G060200, Sobic.002G060400, Sobic.002G060700, Sobic.002G061600, Sobic.002G061732,
Sobic.002G061800, Sobic.002G063900, Sobic.002G064700, Sobic.002G064800, Sobic.002G066300, Sobic.002G066700, Sobic.002G066800, Sobic.002G067050, Sobic.002G067300, Sobic.002G067800, Sobic.002G068600, Sobic.002G068800, Sobic.002G068900, Sobic.002G069100, Sobic.002G069400, Sobic.002G069800, Sobic.002G071100, Sobic.002G072100, Sobic.002G073100, Sobic.002G073200, Sobic.002G073600, Sobic.002G073900, Sobic.002G074500, Sobic.002G074600, Sobic.002G074900,
Sobic.002G075000, Sobic.002G075600, Sobic.002G076400, Sobic.002G076600, Sobic.002G076866, Sobic.002G077100, Sobic.002G077600, Sobic.002G077900, Sobic.002G078000, Sobic.002G078900, Sobic.002G079300, Sobic.002G080100, Sobic.002G081050, Sobic.002G081300, Sobic.002G082350, Sobic.002G082900, Sobic.002G084500, Sobic.002G084600, Sobic.002G086900, Sobic.002G087900, Sobic.002G089300, Sobic.002G089700, Sobic.002G089900, Sobic.002G090200, Sobic.002G091600,
Sobic.002G091800, Sobic.002G092050, Sobic.002G092300, Sobic.002G092901, Sobic.002G095300, Sobic.002G095600, Sobic.002G095900, Sobic.002G096501, Sobic.002G096600, Sobic.002G098300, Sobic.002G100600, Sobic.002G100766, Sobic.002G101200, Sobic.002G101500, Sobic.002G101700, Sobic.002G101800, Sobic.002G102900, Sobic.002G104900, Sobic.002G105000, Sobic.002G105350, Sobic.002G105400, Sobic.002G105700, Sobic.002G105900, Sobic.002G106000, Sobic.002G106100,
Sobic.002G106900, Sobic.002G108900, Sobic.002G110300, Sobic.002G111900, Sobic.002G112600, Sobic.002G112700, Sobic.002G113300, Sobic.002G113500, Sobic.002G114100, Sobic.002G114800, Sobic.002G115000, Sobic.002G115075, Sobic.002G115400, Sobic.002G116300, Sobic.002G118500, Sobic.002G119800, Sobic.002G121201, Sobic.002G122800, Sobic.002G123000, Sobic.002G123100, Sobic.002G124100, Sobic.002G124400, Sobic.002G124900, Sobic.002G126200, Sobic.002G126500,
Sobic.002G126800, Sobic.002G128101, Sobic.002G128700, Sobic.002G128750, Sobic.002G129100, Sobic.002G129200, Sobic.002G129800, Sobic.002G129900, Sobic.002G130350, Sobic.002G131400, Sobic.002G131500, Sobic.002G132600, Sobic.002G133150, Sobic.002G133300, Sobic.002G133900, Sobic.002G134400, Sobic.002G136300, Sobic.002G136400, Sobic.002G139400, Sobic.002G139750, Sobic.002G139800, Sobic.002G140100, Sobic.002G140500, Sobic.002G141450, Sobic.002G142132,
Sobic.002G142700, Sobic.002G143700, Sobic.002G144025, Sobic.002G144400, Sobic.002G144600, Sobic.002G145200, Sobic.002G147400, Sobic.002G148166, Sobic.002G151400, Sobic.002G152100, Sobic.002G153050, Sobic.002G153400, Sobic.002G154100, Sobic.002G154400, Sobic.002G156400, Sobic.002G156900, Sobic.002G160200, Sobic.002G160600, Sobic.002G162601, Sobic.002G164800, Sobic.002G164866, Sobic.002G165300, Sobic.002G165900, Sobic.002G166150, Sobic.002G166300,
Sobic.002G166600, Sobic.002G166700, Sobic.002G166900, Sobic.002G168000, Sobic.002G170740, Sobic.002G170900, Sobic.002G171300, Sobic.002G171400, Sobic.002G172200, Sobic.002G172600, Sobic.002G172800, Sobic.002G173100, Sobic.002G173200, Sobic.002G173400, Sobic.002G174500, Sobic.002G175050, Sobic.002G175300, Sobic.002G175550, Sobic.002G176100, Sobic.002G176400, Sobic.002G176900, Sobic.002G177300, Sobic.002G177900, Sobic.002G179100, Sobic.002G179400,
Sobic.002G179700, Sobic.002G179800, Sobic.002G180000, Sobic.002G180732, Sobic.002G180800, Sobic.002G181132, Sobic.002G181200, Sobic.002G181400, Sobic.002G181600, Sobic.002G182601, Sobic.002G183750, Sobic.002G184300, Sobic.002G184450, Sobic.002G184700, Sobic.002G185200, Sobic.002G185900, Sobic.002G186100, Sobic.002G187900, Sobic.002G188700, Sobic.002G189800, Sobic.002G191200, Sobic.002G191300, Sobic.002G191500, Sobic.002G191800, Sobic.002G192101,
Sobic.002G192200, Sobic.002G193500, Sobic.002G194201, Sobic.002G196100, Sobic.002G196350, Sobic.002G196500, Sobic.002G196600, Sobic.002G197000, Sobic.002G197800, Sobic.002G198200, Sobic.002G198900, Sobic.002G200500, Sobic.002G200900, Sobic.002G202000, Sobic.002G202800, Sobic.002G203300, Sobic.002G203600, Sobic.002G203900, Sobic.002G204200, Sobic.002G204800, Sobic.002G205900, Sobic.002G206400, Sobic.002G206500, Sobic.002G206900, Sobic.002G207500,
Sobic.002G207700, Sobic.002G208850, Sobic.002G209200, Sobic.002G209300, Sobic.002G212700, Sobic.002G213050, Sobic.002G213100, Sobic.002G213900, Sobic.002G214700, Sobic.002G214800, Sobic.002G215100, Sobic.002G216250, Sobic.002G216700, Sobic.002G217133, Sobic.002G217700, Sobic.002G218600, Sobic.002G220100, Sobic.002G220700, Sobic.002G221500, Sobic.002G221800, Sobic.002G222000, Sobic.002G225000, Sobic.002G225200, Sobic.002G227100, Sobic.002G227500,
Sobic.002G228100, Sobic.002G228500, Sobic.002G228600, Sobic.002G229700, Sobic.002G229900, Sobic.002G230301, Sobic.002G232800, Sobic.002G233000, Sobic.002G233700, Sobic.002G234600, Sobic.002G235200, Sobic.002G236500, Sobic.002G238000, Sobic.002G239900, Sobic.002G240400, Sobic.002G241000, Sobic.002G241900, Sobic.002G242100, Sobic.002G243200, Sobic.002G244500, Sobic.002G244700, Sobic.002G246800, Sobic.002G246900, Sobic.002G247000, Sobic.002G248001,
Sobic.002G249900, Sobic.002G250200, Sobic.002G251200, Sobic.002G252100, Sobic.002G252500, Sobic.002G253100, Sobic.002G253300, Sobic.002G253400, Sobic.002G254500, Sobic.002G256700, Sobic.002G256800, Sobic.002G256900, Sobic.002G258700, Sobic.002G260400, Sobic.002G261400, Sobic.002G262200, Sobic.002G262250, Sobic.002G262300, Sobic.002G262400, Sobic.002G262700, Sobic.002G265166, Sobic.002G266200, Sobic.002G267500, Sobic.002G271700, Sobic.002G271800,
Sobic.002G271900, Sobic.002G273400, Sobic.002G274000, Sobic.002G274400, Sobic.002G274900, Sobic.002G275300, Sobic.002G278600, Sobic.002G279200, Sobic.002G279700, Sobic.002G279800, Sobic.002G280400, Sobic.002G280700, Sobic.002G280950, Sobic.002G281700, Sobic.002G281900, Sobic.002G283400, Sobic.002G283800, Sobic.002G285001, Sobic.002G286100, Sobic.002G286200, Sobic.002G286632, Sobic.002G288400, Sobic.002G288900, Sobic.002G289200, Sobic.002G290000,
Sobic.002G290300, Sobic.002G291900, Sobic.002G292300, Sobic.002G292900, Sobic.002G293400, Sobic.002G295100, Sobic.002G295400, Sobic.002G295600, Sobic.002G296900, Sobic.002G298100, Sobic.002G298201, Sobic.002G298600, Sobic.002G299000, Sobic.002G299300, Sobic.002G299900, Sobic.002G300000, Sobic.002G300500, Sobic.002G300800, Sobic.002G300850, Sobic.002G300900, Sobic.002G301100, Sobic.002G302000, Sobic.002G302200, Sobic.002G302500, Sobic.002G303800,
Sobic.002G304100, Sobic.002G304600, Sobic.002G304700, Sobic.002G305900, Sobic.002G306201, Sobic.002G307000, Sobic.002G307100, Sobic.002G309100, Sobic.002G309200, Sobic.002G310000, Sobic.002G310200, Sobic.002G311300, Sobic.002G312000, Sobic.002G314300, Sobic.002G314900, Sobic.002G314950, Sobic.002G316100, Sobic.002G316200, Sobic.002G318600, Sobic.002G318900, Sobic.002G319400, Sobic.002G319700, Sobic.002G319832, Sobic.002G321500, Sobic.002G322000,
Sobic.002G322100, Sobic.002G323400, Sobic.002G323800, Sobic.002G325100, Sobic.002G325300, Sobic.002G325500, Sobic.002G325700, Sobic.002G328600, Sobic.002G329700, Sobic.002G329900, Sobic.002G331400, Sobic.002G331900, Sobic.002G332750, Sobic.002G333001, Sobic.002G334200, Sobic.002G334600, Sobic.002G335500, Sobic.002G338400, Sobic.002G339000, Sobic.002G339900, Sobic.002G341800, Sobic.002G342300, Sobic.002G343200, Sobic.002G343300, Sobic.002G343600,
Sobic.002G343901, Sobic.002G344400, Sobic.002G345300, Sobic.002G346200, Sobic.002G346250, Sobic.002G346900, Sobic.002G347700, Sobic.002G347800, Sobic.002G348100, Sobic.002G348200, Sobic.002G349000, Sobic.002G349600, Sobic.002G350000, Sobic.002G351000, Sobic.002G351200, Sobic.002G353500, Sobic.002G355100, Sobic.002G356700, Sobic.002G357300, Sobic.002G357500, Sobic.002G358000, Sobic.002G358400, Sobic.002G358500, Sobic.002G358900, Sobic.002G359100,
Sobic.002G359300, Sobic.002G359800, Sobic.002G360801, Sobic.002G361900, Sobic.002G362200, Sobic.002G362900, Sobic.002G363800, Sobic.002G364600, Sobic.002G365400, Sobic.002G365900, Sobic.002G366500, Sobic.002G366700, Sobic.002G367000, Sobic.002G367800, Sobic.002G367850, Sobic.002G368200, Sobic.002G369701, Sobic.002G370150, Sobic.002G370300, Sobic.002G371400, Sobic.002G371600, Sobic.002G373950, Sobic.002G374700, Sobic.002G378900, Sobic.002G381750,
Sobic.002G381900, Sobic.002G382100, Sobic.002G382400, Sobic.002G383050, Sobic.002G383500, Sobic.002G385000, Sobic.002G385300, Sobic.002G385601, Sobic.002G388400, Sobic.002G390200, Sobic.002G390300, Sobic.002G390600, Sobic.002G391600, Sobic.002G391900, Sobic.002G392300, Sobic.002G392800, Sobic.002G394000, Sobic.002G394466, Sobic.002G394600, Sobic.002G395801, Sobic.002G396000, Sobic.002G398600, Sobic.002G403200, Sobic.002G404400, Sobic.002G405700,
Sobic.002G405800, Sobic.002G406300, Sobic.002G407100, Sobic.002G407200, Sobic.002G407500, Sobic.002G408800, Sobic.002G408900, Sobic.002G409900, Sobic.002G411500, Sobic.002G411800, Sobic.002G412001, Sobic.002G412100, Sobic.002G413400, Sobic.002G413600, Sobic.002G414600, Sobic.002G416000, Sobic.002G417201, Sobic.002G417401, Sobic.002G417900, Sobic.002G418900, Sobic.002G419600, Sobic.002G420000, Sobic.002G420500, Sobic.002G420700, Sobic.002G421000,
Sobic.002G421100, Sobic.002G421300, Sobic.002G425200, Sobic.002G426000, Sobic.002G426501, Sobic.002G426600, Sobic.002G426700, Sobic.002G427550, Sobic.002G427600, Sobic.002G428600, Sobic.002G428800, Sobic.002G429700, Sobic.002G431366, Sobic.002G431700, Sobic.003G001800, Sobic.003G001901, Sobic.003G002000, Sobic.003G003101, Sobic.003G003450, Sobic.003G004300, Sobic.003G005400, Sobic.003G006800, Sobic.003G007000, Sobic.003G008000, Sobic.003G009300,
Sobic.003G009800, Sobic.003G010500, Sobic.003G010700, Sobic.003G011200, Sobic.003G011800, Sobic.003G014400, Sobic.003G014832, Sobic.003G015800, Sobic.003G015900, Sobic.003G015950, Sobic.003G016300, Sobic.003G016500, Sobic.003G017300, Sobic.003G017500, Sobic.003G018150, Sobic.003G018600, Sobic.003G018700, Sobic.003G020400, Sobic.003G021300, Sobic.003G022000, Sobic.003G023100, Sobic.003G023200, Sobic.003G023732, Sobic.003G024000, Sobic.003G024700,
Sobic.003G025200, Sobic.003G025500, Sobic.003G025600, Sobic.003G026400, Sobic.003G028400, Sobic.003G028900, Sobic.003G029400, Sobic.003G030100, Sobic.003G032100, Sobic.003G032450, Sobic.003G033700, Sobic.003G034000, Sobic.003G034250, Sobic.003G034900, Sobic.003G037500, Sobic.003G039000, Sobic.003G039400, Sobic.003G039500, Sobic.003G039800, Sobic.003G041500, Sobic.003G041801, Sobic.003G042400, Sobic.003G043700, Sobic.003G044200, Sobic.003G044300,
Sobic.003G045200, Sobic.003G045400, Sobic.003G045450, Sobic.003G045800, Sobic.003G047400, Sobic.003G047700, Sobic.003G048200, Sobic.003G049200, Sobic.003G049500, Sobic.003G051200, Sobic.003G051400, Sobic.003G051700, Sobic.003G051800, Sobic.003G052700, Sobic.003G054000, Sobic.003G054500, Sobic.003G054600, Sobic.003G055600, Sobic.003G056400, Sobic.003G057500, Sobic.003G059450, Sobic.003G060500, Sobic.003G060900, Sobic.003G061600, Sobic.003G062600,
Sobic.003G062900, Sobic.003G063100, Sobic.003G063500, Sobic.003G063600, Sobic.003G064000, Sobic.003G064400, Sobic.003G064800, Sobic.003G066000, Sobic.003G066100, Sobic.003G067700, Sobic.003G067800, Sobic.003G067900, Sobic.003G069601, Sobic.003G072200, Sobic.003G072566, Sobic.003G072900, Sobic.003G073200, Sobic.003G074000, Sobic.003G076001, Sobic.003G076700, Sobic.003G079466, Sobic.003G079750, Sobic.003G079775, Sobic.003G080100, Sobic.003G080800
